Organism: Bifidobacterium thermophilum RBL67. Proteins placed by automatic annotation (unreviewed entries).

Sub-pathway: L-seryl-tRNA(Sec) from L-serine and tRNA(Sec)
Step 1 of 1: serine--tRNA ligase (EC 6.1.1.11). Genes: serS (D805_1380, M4RT30)
  tRNA(Ser) + L-serine + ATP = L-seryl-tRNA(Ser) + AMP + diphosphate + H(+) [RHEA:12292]
  tRNA(Sec) + L-serine + ATP = L-seryl-tRNA(Sec) + AMP + diphosphate + H(+) [RHEA:42580]

Pathway: selenocysteinyl-tRNA(Sec) biosynthesis (aminoacyl-trna biosynthesis) in Bifidobacterium thermophilum RBL67.
